L-lysine degradation via saccharopine pathway in Trachymyrmex cornetzi

Class: Amino-acid degradation. Proteins placed by automatic annotation (unreviewed entries).

Other members. Genes: ALC57_12819 (A0A151J0T3)
